Organism: Anthoceros agrestis
Source: MapMan bin assignment (PLAZA 5.0)

Genes assigned to this bin (4):
AagrBONN_evm.TU.Sc2ySwM_117.3191, AagrBONN_evm.TU.Sc2ySwM_117.633, AagrBONN_evm.TU.Sc2ySwM_368.3248, AagrBONN_evm.TU.Sc2ySwM_369.342

MapMan bin: Solute transport > carrier-mediated transport > APC superfamily > borate transporter (BOR)
Identifier: 24.2.3.6
Parent bin: Solute transport > carrier-mediated transport > APC superfamily
